Carbohydrate-active enzymes of one genome, by CAZy family (locus or protein name [GenBank protein]).
Glycoside Hydrolases (GH) in 64 proteins; GlycosylTransferases (GT) in 46 proteins; Polysaccharide Lyases (PL) in 1 proteins; Carbohydrate Esterases (CE) in 5 proteins; Carbohydrate-Binding Modules (CBM) in 13 proteins

GH1
  HJX00_12110 [QJL12610.1]
  HJX00_18025 [QJL13692.1]
  HJX00_08310 (AscB) [QJL11940.1]
  HJX00_07005 [QJL11701.1]
  HJX00_04115 [QJL11173.1]
  HJX00_05570 [QJL11441.1]
  HJX00_04565 [QJL11252.1]
  HJX00_05485 [QJL11424.1]
GH2
  HJX00_14030 [QJL12959.1]
GH3
  HJX00_16490 (NagZ) [QJL13414.1]
  HJX00_08350 (BglX) [QJL11948.1]
GH4
  HJX00_15270 [QJL13186.1]
  HJX00_15635 [QJL13254.1]
  HJX00_23580 [QJL14698.1]
  HJX00_24310 [QJL14830.1]
  HJX00_13595 [QJL12882.1]
  HJX00_00105 [QJL10432.1]
GH5+CBM35
  HJX00_05480 [QJL11423.1]
GH8
  HJX00_01215 (BcsZ) [QJL10630.1]
  HJX00_01175 [QJL10623.1]
GH13
  HJX00_12775 [QJL12736.1]
  HJX00_09620 (AmyA) [QJL12171.1]
  HJX00_23570 (TreC) [QJL14696.1]
  HJX00_00935 [QJL10577.1]
GH18
  HJX00_15805 [QJL13288.1]
GH23
  HJX00_10245 (EmtA) [QJL12283.1]
  HJX00_22550 (SltY) [QJL14520.1]
  HJX00_09260 [QJL12110.1]
  HJX00_06715 (MltF) [QJL11644.1]
  HJX00_24620 [QJL14888.1]
  HJX00_03770 (MltC) [QJL11107.1]
GH23+CBM50+CBM50
  HJX00_21340 (MltD) [QJL14302.1]
GH24
  HJX00_06275 [QJL11569.1]
  HJX00_16050 [QJL13331.1]
  HJX00_17740 [QJL13639.1]
GH31
  HJX00_18000 [QJL13687.1]
  HJX00_00470 (YicI) [QJL10496.1]
GH32
  HJX00_19830 [QJL14016.1]
GH36
  HJX00_25855 [QJL15104.1]
GH37
  HJX00_10255 [QJL12285.1]
  HJX00_01280 (TreF) [QJL10641.1]
GH39
  HJX00_08670 [QJL12007.1]
GH42
  HJX00_20280 [QJL14103.1]
GH43
  HJX00_21930 [QJL14404.1]
GH43+CBM91
  HJX00_23235 [QJL14637.1]
  HJX00_03675 [QJL11090.1]
GH53
  HJX00_20285 [QJL14104.1]
GH77
  HJX00_01705 (MalQ) [QJL10724.1]
GH78
  HJX00_12505 [QJL12687.1]
GH102
  HJX00_04945 (MltA) [QJL11321.1]
GH103
  HJX00_05660 (MltB) [QJL11459.1]
GH105
  HJX00_09785 [QJL12198.1]
GH186
  HJX00_16705 (MdoG) [QJL13451.1]
  HJX00_12200 [QJL12628.1]
GHnc
  HJX00_28175 [QJL15773.1]
  HJX00_27355 [QJL15636.1]
  HJX00_15325 [QJL13197.1]
  HJX00_00940 [QJL10578.1]
  HJX00_16535 (YceG) [QJL13422.1]
GT1
  HJX00_27960 (IroB) [QJL15733.1]
GT2
  HJX00_24250 (PgaC) [QJL14818.1]
  HJX00_01205 (BcsA) [QJL15199.1]
  HJX00_08765 [QJL12024.1]
  HJX00_16700 (MdoH) [QJL13450.1]
  HJX00_08775 [QJL12026.1]
  HJX00_00805 [QJL10554.1]
  HJX00_01155 (BcsA) [QJL10619.1]
  HJX00_00740 [QJL10541.1]
  HJX00_01400 (ArnC) [QJL10665.1]
  HJX00_00730 [QJL10539.1]
GT4
  HJX00_08770 [QJL12025.1]
  HJX00_08665 [QJL15266.1]
  HJX00_08705 [QJL12012.1]
  HJX00_08675 [QJL15267.1]
  HJX00_08700 [QJL12011.1]
  HJX00_00745 [QJL10542.1]
  HJX00_00750 [QJL10543.1]
GT4+GT2
  HJX00_23255 [QJL14640.1]
GT5
  HJX00_01655 (GlgA) [QJL10714.1]
GT9
  HJX00_15910 [QJL15355.1]
  HJX00_00785 (RfaF) [QJL10550.1]
  HJX00_00755 (RfaQ) [QJL10544.1]
  HJX00_00765 [QJL10546.1]
  HJX00_00780 (RfaC) [QJL10549.1]
GT19
  HJX00_21495 (LpxB) [QJL14326.1]
GT20
  HJX00_09770 (OtsA) [QJL12195.1]
GT26
  HJX00_25390 (RffM) [QJL15020.1]
GT28
  HJX00_22030 (MurG) [QJL14424.1]
GT30
  HJX00_00735 (WaaA) [QJL10540.1]
GT35
  HJX00_01700 (MalP) [QJL10723.1]
  HJX00_01660 (GlgP) [QJL10715.1]
GT51
  HJX00_06880 (PbpC) [QJL11676.1]
  HJX00_21650 (MrcB) [QJL14357.1]
  HJX00_02540 (MtgA) [QJL10883.1]
  HJX00_01800 (MrcA) [QJL10743.1]
GT56
  HJX00_25400 [QJL15022.1]
GT73
  HJX00_00775 [QJL10548.1]
GT83
  HJX00_01415 (ArnT) [QJL10668.1]
GT111+GT8
  HJX00_08755 [QJL12022.1]
GT119
  HJX00_22035 (FtsW) [QJL14425.1]
  HJX00_18970 (MrdB) [QJL13852.1]
GT120
  HJX00_25395 (WzyE) [QJL15021.1]
GT121
  HJX00_00770 [QJL10547.1]
PL22
  HJX00_04480 [QJL11238.1]
CE4
  HJX00_13030 (PuuE) [QJL12782.1]
CE4+GH153
  HJX00_24245 (PgaB) [QJL14817.1]
CE8
  HJX00_18335 [QJL13753.1]
CE9
  HJX00_18810 (NagA) [QJL13830.1]
CE11
  HJX00_22000 (LpxC) [QJL14418.1]
CBM34+GH13
  HJX00_20740 (MalZ) [QJL14193.1]
CBM41+CBM48+GH13
  HJX00_21670 (PulA) [QJL14360.1]
CBM48+GH13
  HJX00_01640 (GlgB) [QJL10711.1]
  HJX00_01645 (GlgX) [QJL10712.1]
CBM50
  HJX00_09875 (MepM) [QJL12216.1]
  HJX00_13385 (LysM) [QJL12845.1]
  HJX00_04190 [QJL11186.1]
  HJX00_05270 (NlpD) [QJL11383.1]

Together, these records describe Klebsiella pneumoniae C16KP0098.